# Quorum sensing - Lactiplantibacillus argentoratensis
KEGG pathway larg02024
Organism: Lactiplantibacillus argentoratensis (Prokaryotes > Bacteria > Bacilli > Lactiplantibacillus)
The steps and any description are KEGG's general ones. This genome's genes are matched to them by orthology.
Class: Cellular Processes > Cellular community - prokaryotes

Quorum sensing (QS) is a regulatory system that allows bacteria to share information about cell density and adjust gene expression accordingly. All QS bacteria produce and release chemical signal molecules called autoinducers (AIs) that increase in concentration as a function of cell density. The most commonly studied AIs belong to one of the following three categories: acylated homoserine lactones, also referred to as AI-1, used by Gram-negative bacteria; peptide signals, used by Gram-positive bacteria; and AI-2, used by both Gram-negative and Gram-positive bacteria. QS can be divided into at least 4 steps: production of AIs by the bacterial cell; release of AIs, either actively or passively, into the surrounding environment; recognition of AIs by specific receptors; and leading to changes in gene regulation once they exceed a threshold concentration. The processes controlled by QS include virulence, competence, conjugation, antibiotic production, motility, sporulation, and biofilm formation.

Interactions and regulation (reference wiring, genes placed by orthology)
* Key: -> activation, -| inhibition, => induced expression, =| repressed expression, --- binding, -+- dissociation, ..> indirect effect, -/- lost interaction, ... state change.
* LPA65_05390 [agrC]/LPA65_13155 [agrC]/LPA65_13260 [agrC] -> LPA65_05395 [agrA]/LPA65_11540 [agrA]/LPA65_13255 [agrA] (phosphorylation)
* LPA65_05395 [agrA]/LPA65_11540 [agrA]/LPA65_13255 [agrA] => LPA65_05395 [agrA]/LPA65_11540 [agrA]/LPA65_13255 [agrA]; LPA65_05390 [agrC]/LPA65_13155 [agrC]/LPA65_13260 [agrC]
* LPA65_05395 [agrA]/LPA65_11540 [agrA]/LPA65_13255 [agrA] => LPA65_01840 [blpA]; LPA65_01845 [blpB]
* LPA65_03075 [luxS] is linked to R-THMF (relation type not given)

Genes
* LPA65_03075: S-ribosylhomocysteine lyase [K07173; EC 4.4.1.21]
* LPA65_06585: aminodeoxychorismate/anthranilate synthase component II [K01658; EC 4.1.3.27]
* LPA65_14620: glutamate decarboxylase [K01580; EC 4.1.1.15]
* LPA65_12880: ABC transporter substrate-binding protein [K01999]
* LPA65_12875: branched-chain amino acid ABC transporter permease [K01997]
* LPA65_12870: branched-chain amino acid ABC transporter permease [K01998]
* LPA65_12865: ABC transporter ATP-binding protein [K01995]
* LPA65_12860: ABC transporter ATP-binding protein [K01996]
* ribD (LPA65_05710): bifunctional diaminohydroxyphosphoribosylaminopyrimidine deaminase/5-amino-6-(5-phosphoribosylamino)uracil reductase RibD [K11752; EC 3.5.4.26, 1.1.1.193]
* LPA65_11660: DMT family transporter [K09936]
* LPA65_05390: GHKL domain-containing protein [K07706; EC 2.7.13.3]
* LPA65_13155: GHKL domain-containing protein [K07706; EC 2.7.13.3]
* LPA65_13260: GHKL domain-containing protein [K07706; EC 2.7.13.3]
* LPA65_05395: DNA-binding response regulator [K07707]
* LPA65_11540: DNA-binding response regulator [K07707]
* LPA65_13255: DNA-binding response regulator [K07707]
* LPA65_00080: peptide ABC transporter substrate-binding protein [K15580]
* LPA65_00430: peptide ABC transporter substrate-binding protein [K15580]
* LPA65_00900: peptide ABC transporter substrate-binding protein [K15580]
* LPA65_00905: peptide ABC transporter substrate-binding protein [K15580]
* LPA65_02265: peptide ABC transporter substrate-binding protein [K15580]
* LPA65_03115: peptide ABC transporter substrate-binding protein [K15580]
* LPA65_04990: peptide ABC transporter substrate-binding protein [K15580]
* LPA65_06110: peptide ABC transporter substrate-binding protein [K15580]
* LPA65_15365: peptide ABC transporter substrate-binding protein [K15580]
* LPA65_04995: ABC transporter permease [K15581]
* LPA65_05000: ABC transporter permease [K15582]
* LPA65_05005: ABC transporter ATP-binding protein [K15583]
* LPA65_05010: ATP-binding cassette domain-containing protein [K10823]
* LPA65_01840: peptide cleavage/export ABC transporter [K20344]
* LPA65_01845: HlyD family secretion protein [K20345]
* yidC (LPA65_06125): membrane protein insertase YidC [K03217]
* yidC (LPA65_15370): membrane protein insertase YidC [K03217]
* secE (LPA65_02665): preprotein translocase subunit SecE [K03073]
* secG (LPA65_03180): preprotein translocase subunit SecG [K03075]
* secY (LPA65_04255): preprotein translocase subunit SecY [K03076]
* yajC (LPA65_09280): preprotein translocase subunit YajC [K03210]
* secA (LPA65_02925): preprotein translocase subunit SecA [K03070; EC 7.4.2.8]
* ftsY (LPA65_06505): signal recognition particle-docking protein FtsY [K03110]
* LPA65_06515: signal recognition particle protein [K03106; EC 3.6.5.4]
